A KEGG organism pathway
Organism: eko
The steps and any description are KEGG's general ones. This genome's genes are matched to them by orthology.

Reactions
* L-Glutamate => L-Glutamyl 5-phosphate. ATP + L-Glutamate <=> ADP + L-Glutamyl 5-phosphate (R00239, EC 2.7.2.11). Catalysed by glutamate 5-kinase: EKO11_3565.
* L-Glutamyl 5-phosphate => L-Glutamate 5-semialdehyde. L-Glutamate 5-semialdehyde + Orthophosphate + NADP+ <=> L-Glutamyl 5-phosphate + NADPH + H+ (R03313, EC 1.2.1.41). Catalysed by glutamate-5-semialdehyde dehydrogenase: EKO11_3564.

This pathway is Carbapenem biosynthesis - eko.
KEGG pathway eko00332
Class: Metabolism > Biosynthesis of other secondary metabolites
